A KEGG organism pathway
Organism: Alistipes onderdonkii subsp. vulgaris (Prokaryotes > Bacteria > Bacteroidota > Alistipes)
Derived from the reference map by orthology, which does not show that the pathway is active here.

## Reactions
  L-Tyrosine => L-Tyrosyl-tRNA(Tyr). ATP + L-Tyrosine + tRNA(Tyr) <=> AMP + Diphosphate + L-Tyrosyl-tRNA(Tyr) (R02918, EC 6.1.1.1). Catalysed by tyrosyl-tRNA synthetase: tyrS (A3BBH6_16410).
  L-Alanine => L-Alanyl-tRNA. ATP + L-Alanine + tRNA(Ala) <=> AMP + Diphosphate + L-Alanyl-tRNA (R03038, EC 6.1.1.7). Catalysed by alanyl-tRNA synthetase: alaS (A3BBH6_25640).
  L-Arginine => L-Arginyl-tRNA(Arg). ATP + L-Arginine + tRNA(Arg) <=> AMP + Diphosphate + L-Arginyl-tRNA(Arg) (R03646, EC 6.1.1.19). Catalysed by arginyl-tRNA synthetase: argS (A3BBH6_00220).
  L-Asparagine => L-Asparaginyl-tRNA(Asn). ATP + L-Asparagine + tRNA(Asn) <=> AMP + Diphosphate + L-Asparaginyl-tRNA(Asn) (R03648, EC 6.1.1.22). Catalysed by asparaginyl-tRNA synthetase: asnS (A3BBH6_03800).
  L-Cysteine => L-Cysteinyl-tRNA(Cys). ATP + L-Cysteine + tRNA(Cys) <=> AMP + Diphosphate + L-Cysteinyl-tRNA(Cys) (R03650, EC 6.1.1.16). Catalysed by cysteinyl-tRNA synthetase: cysS (A3BBH6_20320).
  L-Glutamine => Glutaminyl-tRNA. ATP + L-Glutamine + tRNA(Gln) <=> AMP + Diphosphate + Glutaminyl-tRNA (R03652, EC 6.1.1.18). Catalysed by glutaminyl-tRNA synthetase: glnS (A3BBH6_01300).
  Glycine => Glycyl-tRNA(Gly). ATP + Glycine + tRNA(Gly) <=> AMP + Diphosphate + Glycyl-tRNA(Gly) (R03654, EC 6.1.1.14). Catalysed by glycyl-tRNA synthetase: glyQS (A3BBH6_21860).
  L-Histidine => L-Histidyl-tRNA(His). ATP + L-Histidine + tRNA(His) <=> AMP + Diphosphate + L-Histidyl-tRNA(His) (R03655, EC 6.1.1.21). Catalysed by histidyl-tRNA synthetase: hisS (A3BBH6_27820).
  L-Isoleucine => L-Isoleucyl-tRNA(Ile). ATP + L-Isoleucine + tRNA(Ile) <=> AMP + Diphosphate + L-Isoleucyl-tRNA(Ile) (R03656, EC 6.1.1.5). Catalysed by isoleucyl-tRNA synthetase: ileS (A3BBH6_03110).
  L-Leucine => L-Leucyl-tRNA. ATP + L-Leucine + tRNA(Leu) <=> AMP + Diphosphate + L-Leucyl-tRNA (R03657, EC 6.1.1.4). Catalysed by leucyl-tRNA synthetase: leuS (A3BBH6_09740).
  L-Lysine => L-Lysyl-tRNA. ATP + L-Lysine + tRNA(Lys) <=> AMP + Diphosphate + L-Lysyl-tRNA (R03658, EC 6.1.1.6). Catalysed by lysyl-tRNA synthetase, class II: lysS (A3BBH6_09400).
  L-Methionine => L-Methionyl-tRNA. ATP + L-Methionine + tRNA(Met) <=> AMP + Diphosphate + L-Methionyl-tRNA (R03659, EC 6.1.1.10). Catalysed by methionyl-tRNA synthetase: metG (A3BBH6_13050).
  L-Methionyl-tRNA + 10-Formyltetrahydrofolate <=> Tetrahydrofolate + N-Formylmethionyl-tRNA (R03940, EC 2.1.2.9). Catalysed by methionyl-tRNA formyltransferase: fmt (A3BBH6_28820).
  L-Phenylalanine => L-Phenylalanyl-tRNA(Phe). ATP + L-Phenylalanine + tRNA(Phe) <=> AMP + Diphosphate + L-Phenylalanyl-tRNA(Phe) (R03660, EC 6.1.1.20). Catalysed by phenylalanyl-tRNA synthetase alpha chain: pheS (A3BBH6_13130); phenylalanyl-tRNA synthetase beta chain: pheT (A3BBH6_28040).
  L-Proline => L-Prolyl-tRNA(Pro). ATP + L-Proline + tRNA(Pro) <=> AMP + Diphosphate + L-Prolyl-tRNA(Pro) (R03661, EC 6.1.1.15). Catalysed by prolyl-tRNA synthetase: proS (A3BBH6_08570).
  L-Serine => L-Seryl-tRNA(Ser). ATP + L-Serine + tRNA(Ser) <=> AMP + Diphosphate + L-Seryl-tRNA(Ser) (R03662, EC 6.1.1.11). Catalysed by seryl-tRNA synthetase: A3BBH6_20400.
  L-Threonine => L-Threonyl-tRNA(Thr). ATP + L-Threonine + tRNA(Thr) <=> AMP + Diphosphate + L-Threonyl-tRNA(Thr) (R03663, EC 6.1.1.3). Catalysed by threonyl-tRNA synthetase: thrS (A3BBH6_16550).
  L-Tryptophan => L-Tryptophanyl-tRNA(Trp). ATP + L-Tryptophan + tRNA(Trp) <=> AMP + Diphosphate + L-Tryptophanyl-tRNA(Trp) (R03664, EC 6.1.1.2). Catalysed by tryptophanyl-tRNA synthetase: A3BBH6_02970.
  L-Valine => L-Valyl-tRNA(Val). ATP + L-Valine + tRNA(Val) <=> AMP + Diphosphate + L-Valyl-tRNA(Val) (R03665, EC 6.1.1.9). Catalysed by valyl-tRNA synthetase: valS (A3BBH6_03060).
  L-Aspartate => L-Aspartyl-tRNA(Asp). tRNA(Asp) + L-Aspartate + ATP <=> L-Aspartyl-tRNA(Asp) + Diphosphate + AMP (R05577, EC 6.1.1.12). Catalysed by aspartyl-tRNA synthetase: aspS (A3BBH6_20230).
  L-Glutamate => L-Glutamyl-tRNA(Glu). tRNA(Glu) + L-Glutamate + ATP <=> L-Glutamyl-tRNA(Glu) + Diphosphate + AMP (R05578, EC 6.1.1.17). Catalysed by glutamyl-tRNA synthetase: gltX (A3BBH6_01470).
  L-Serine => L-Seryl-tRNA(Sec). ATP + L-Serine + tRNA(Sec) <=> AMP + Diphosphate + L-Seryl-tRNA(Sec) (R08218, EC 6.1.1.11). Catalysed by seryl-tRNA synthetase: A3BBH6_20400.

## Other genes on the map
  A3BBH6_t00400: tRNA-Ala [K14218]
  A3BBH6_t00160: tRNA-Ala [K14218]
  A3BBH6_t00350: tRNA-Arg [K14219]
  A3BBH6_t00360: tRNA-Arg [K14219]
  A3BBH6_t00050: tRNA-Arg [K14219]
  A3BBH6_t00090: tRNA-Arg [K14219]
  A3BBH6_t00390: tRNA-Arg [K14219]
  A3BBH6_t00320: tRNA-Asn [K14220]
  A3BBH6_t00450: tRNA-Asp [K14221]
  A3BBH6_t00460: tRNA-Asp [K14221]
  A3BBH6_t00240: tRNA-Cys [K14222]
  A3BBH6_t00370: tRNA-Gln [K14223]
  A3BBH6_t00010: tRNA-Gln [K14223]
  A3BBH6_t00190: tRNA-Glu [K14224]
  A3BBH6_t00290: tRNA-Glu [K14224]
  A3BBH6_t00260: tRNA-Gly [K14225]
  A3BBH6_t00490: tRNA-Gly [K14225]
  A3BBH6_t00110: tRNA-Gly [K14225]
  A3BBH6_t00470: tRNA-Gly [K14225]
  A3BBH6_t00310: tRNA-His [K14226]
  A3BBH6_t00170: tRNA-Ile [K14227]
  A3BBH6_t00180: tRNA-Leu [K14228]
  A3BBH6_t00060: tRNA-Leu [K14228]
  A3BBH6_t00230: tRNA-Leu [K14228]
  A3BBH6_t00480: tRNA-Leu [K14228]
  A3BBH6_t00200: tRNA-Leu [K14228]
  A3BBH6_t00440: tRNA-Lys [K14229]
  A3BBH6_t00030: tRNA-Lys [K14229]
  A3BBH6_t00040: tRNA-Lys [K14229]
  A3BBH6_t00070: tRNA-Met [K14230]
  A3BBH6_t00140: tRNA-Met [K14230]
  A3BBH6_t00430: tRNA-Met [K14230]
  A3BBH6_t00380: tRNA-Phe [K14231]
  A3BBH6_t00420: tRNA-Pro [K14232]
  A3BBH6_t00300: tRNA-Pro [K14232]
  A3BBH6_t00410: tRNA-Pro [K14232]
  A3BBH6_t00220: tRNA-Ser [K14233]
  A3BBH6_t00080: tRNA-Ser [K14233]
  A3BBH6_t00210: tRNA-Ser [K14233]
  A3BBH6_t00020: tRNA-Ser [K14233]
  A3BBH6_t00250: tRNA-Thr [K14234]
  A3BBH6_t00130: tRNA-Thr [K14234]
  A3BBH6_t00280: tRNA-Thr [K14234]
  A3BBH6_t00100: tRNA-Trp [K14235]
  A3BBH6_t00120: tRNA-Tyr [K14236]
  A3BBH6_t00340: tRNA-Val [K14237]
  A3BBH6_t00330: tRNA-Val [K14237]

This pathway is Aminoacyl-tRNA biosynthesis - Alistipes onderdonkii subsp. vulgaris.
KEGG pathway aok00970
Class: Genetic Information Processing > Translation
